Glycolysis / Gluconeogenesis - Candidatus Methylacidiphilum fumarolicum
KEGG pathway mfh00010
Organism: Candidatus Methylacidiphilum fumarolicum (Prokaryotes > Bacteria > Verrucomicrobiota > Methylacidiphilum)
Genes are placed on KEGG's reference pathway by orthology. The organism may not use every step.
Class: Metabolism > Carbohydrate metabolism

Glycolysis (Embden-Meyerhof pathway), glucose => pyruvate (module M00001, complete in this genome)
(1) alpha-D-Glucose => alpha-D-Glucose 6-phosphate. ATP + alpha-D-Glucose <=> ADP + alpha-D-Glucose 6-phosphate (R01786, EC 2.7.1.2). Catalysed by glucokinase: glk (MFUM_0339). Alternatively: Polyphosphate + alpha-D-Glucose <=> Polyphosphate + alpha-D-Glucose 6-phosphate (R02189, EC 2.7.1.63). Catalysed by polyphosphate glucokinase: MFUM_1268.
(2) alpha-D-Glucose 6-phosphate <=> D-Fructose 6-phosphate (R13199, EC 5.3.1.9). Catalysed by glucose-6-phosphate isomerase: pgi (MFUM_1211).
(3) D-Fructose 6-phosphate => D-Fructose 1,6-bisphosphate. ATP + D-Fructose 6-phosphate <=> ADP + D-Fructose 1,6-bisphosphate (R00756, EC 2.7.1.11). Catalysed by ATP-dependent phosphofructokinase / diphosphate-dependent phosphofructokinase: pfkA (MFUM_0253).
(4) D-Fructose 1,6-bisphosphate <=> Glycerone phosphate + D-Glyceraldehyde 3-phosphate (R01068, EC 4.1.2.13). Catalysed by fructose-bisphosphate aldolase, class II: fba (MFUM_2164); fructose-bisphosphate aldolase / 6-deoxy-5-ketofructose 1-phosphate synthase: MFUM_0234.
(5) Glycerone phosphate <=> D-Glyceraldehyde 3-phosphate. D-Glyceraldehyde 3-phosphate <=> Glycerone phosphate (R01015, EC 5.3.1.1). Catalysed by triosephosphate isomerase (TIM): tpiA (MFUM_1231).
(6) D-Glyceraldehyde 3-phosphate <=> 3-Phospho-D-glyceroyl phosphate. D-Glyceraldehyde 3-phosphate + Orthophosphate + NAD+ <=> 3-Phospho-D-glyceroyl phosphate + NADH + H+ (R01061, EC 1.2.1.12). Catalysed by glyceraldehyde 3-phosphate dehydrogenase (phosphorylating): gapA (MFUM_1233).
(7) 3-Phospho-D-glyceroyl phosphate <=> 3-Phospho-D-glycerate. ATP + 3-Phospho-D-glycerate <=> ADP + 3-Phospho-D-glyceroyl phosphate (R01512, EC 2.7.2.3). Catalysed by phosphoglycerate kinase: pgk (MFUM_1232).
(8) 3-Phospho-D-glycerate <=> 2-Phospho-D-glycerate. 2-Phospho-D-glycerate <=> 3-Phospho-D-glycerate (R01518, EC 5.4.2.11). Catalysed by 2,3-bisphosphoglycerate-dependent phosphoglycerate mutase: gpmA (MFUM_0792).
(9) 2-Phospho-D-glycerate <=> Phosphoenolpyruvate. 2-Phospho-D-glycerate <=> Phosphoenolpyruvate + H2O (R00658, EC 4.2.1.11). Catalysed by enolase 1/2/3: eno (MFUM_2140).
(10) Phosphoenolpyruvate => Pyruvate. ATP + Pyruvate <=> ADP + Phosphoenolpyruvate (R00200, EC 2.7.1.40). Catalysed by pyruvate kinase: MFUM_0089, MFUM_2422.

Gluconeogenesis, oxaloacetate => fructose-6P (module M00003, complete in this genome)
(1) Oxaloacetate => Phosphoenolpyruvate. ATP + Oxaloacetate <=> ADP + Phosphoenolpyruvate + CO2 (R00341, EC 4.1.1.49). Catalysed by phosphoenolpyruvate carboxykinase (ATP): pckA (MFUM_1082).
(2) Phosphoenolpyruvate <=> 2-Phospho-D-glycerate. Reaction R00658 (eno), as in step 9 of module M00001.
(3) 2-Phospho-D-glycerate <=> 3-Phospho-D-glycerate. Reaction R01518 (gpmA), as in step 8 of module M00001.
(4) 3-Phospho-D-glycerate <=> 3-Phospho-D-glyceroyl phosphate. Reaction R01512 (pgk), as in step 7 of module M00001.
(5) 3-Phospho-D-glyceroyl phosphate <=> D-Glyceraldehyde 3-phosphate. Reaction R01061 (gapA), as in step 6 of module M00001.
(6) D-Glyceraldehyde 3-phosphate <=> Glycerone phosphate. Reaction R01015 (tpiA), as in step 5 of module M00001.
(7) Glycerone phosphate + D-Glyceraldehyde 3-phosphate <=> D-Fructose 1,6-bisphosphate. Reaction R01068 (fba, MFUM_0234), as in step 4 of module M00001.
(8) D-Fructose 1,6-bisphosphate => D-Fructose 6-phosphate. D-Fructose 1,6-bisphosphate + H2O <=> D-Fructose 6-phosphate + Orthophosphate (R00762, EC 3.1.3.11). Catalysed by fructose-1,6-bisphosphatase I / sedoheptulose-1,7-bisphosphatase: fbp (MFUM_1989); fructose-1,6-bisphosphatase II: glpX (MFUM_1635).

Pyruvate oxidation, pyruvate => acetyl-CoA (module M00307, complete in this genome)
(1) Pyruvate + Thiamin diphosphate => 2-(alpha-Hydroxyethyl)thiamine diphosphate. Pyruvate + Thiamin diphosphate <=> 2-(alpha-Hydroxyethyl)thiamine diphosphate + CO2 (R00014, EC 1.2.4.1). Catalysed by pyruvate dehydrogenase E1 component subunit alpha: pdhA (MFUM_1197); pyruvate dehydrogenase E1 component subunit beta: MFUM_1196.
(2) 2-(alpha-Hydroxyethyl)thiamine diphosphate + Enzyme N6-(lipoyl)lysine <=> [Dihydrolipoyllysine-residue acetyltransferase] S-acetyldihydrolipoyllysine + Thiamin diphosphate (R03270, EC 1.2.4.1). Catalysed by pyruvate dehydrogenase E1 component subunit alpha: pdhA; pyruvate dehydrogenase E1 component subunit beta: MFUM_1196.
(3) [Dihydrolipoyllysine-residue acetyltransferase] S-acetyldihydrolipoyllysine <=> Acetyl-CoA + Enzyme N6-(dihydrolipoyl)lysine. Acetyl-CoA + Enzyme N6-(dihydrolipoyl)lysine <=> CoA + [Dihydrolipoyllysine-residue acetyltransferase] S-acetyldihydrolipoyllysine (R02569, EC 2.3.1.12). Catalysed by pyruvate dehydrogenase E2 component (dihydrolipoyllysine-residue acetyltransferase): pdhC (MFUM_1193).
Alternative to steps 1-3: Pyruvate => Acetyl-CoA. Pyruvate + CoA + NAD+ <=> Acetyl-CoA + CO2 + NADH + H+ (R00209, EC 1.2.1.104). Catalysed by pyruvate dehydrogenase E1 component subunit alpha: pdhA; pyruvate dehydrogenase E1 component subunit beta: MFUM_1196; dihydrolipoyl dehydrogenase: lpd (MFUM_0078), lpd (MFUM_1192), lpd (MFUM_1417); pyruvate dehydrogenase E2 component (dihydrolipoyllysine-residue acetyltransferase): pdhC. Alternatively: 2 Reduced ferredoxin + Acetyl-CoA + CO2 + 2 H+ <=> 2 Oxidized ferredoxin + Pyruvate + CoA (R01196, EC 1.2.7.1). Catalysed by pyruvate-ferredoxin/flavodoxin oxidoreductase: ydbK (MFUM_2416). Alternatively: Pyruvate + CoA + Oxidized flavodoxin <=> Acetyl-CoA + CO2 + Reduced flavodoxin (R10866, EC 1.2.8.1). Catalysed by pyruvate-ferredoxin/flavodoxin oxidoreductase: ydbK.
(4) Enzyme N6-(dihydrolipoyl)lysine <=> Enzyme N6-(lipoyl)lysine. Enzyme N6-(dihydrolipoyl)lysine + NAD+ <=> Enzyme N6-(lipoyl)lysine + NADH + H+ (R07618, EC 1.8.1.4). Catalysed by dihydrolipoyl dehydrogenase: lpd.

Further reactions
beta-D-Glucose => beta-D-Glucose 6-phosphate. ATP + beta-D-Glucose <=> ADP + beta-D-Glucose 6-phosphate (R01600, EC 2.7.1.2). Catalysed by glucokinase: glk.
beta-D-Glucose => beta-D-Glucose 6-phosphate. Polyphosphate + beta-D-Glucose <=> Polyphosphate + beta-D-Glucose 6-phosphate (R02187, EC 2.7.1.63). Catalysed by polyphosphate glucokinase: MFUM_1268.
alpha-D-Glucose 6-phosphate <=> beta-D-Glucose 6-phosphate (R02739, EC 5.3.1.9). Catalysed by glucose-6-phosphate isomerase: pgi.
alpha-D-Glucose 6-phosphate <=> beta-D-Fructose 6-phosphate (R02740, EC 5.3.1.9). Catalysed by glucose-6-phosphate isomerase: pgi.
D-Fructose 6-phosphate <=> D-Fructose 1,6-bisphosphate. Diphosphate + D-Fructose 6-phosphate <=> Orthophosphate + D-Fructose 1,6-bisphosphate (R00764, EC 2.7.1.90). Catalysed by ATP-dependent phosphofructokinase / diphosphate-dependent phosphofructokinase: pfkA.
Pyruvate <=> Phosphoenolpyruvate. ATP + Pyruvate + H2O <=> AMP + Phosphoenolpyruvate + Orthophosphate (R00199, EC 2.7.9.2). Catalysed by pyruvate, water dikinase: ppsA (MFUM_0017), ppsA (MFUM_1602).
Acetate => Acetyl-CoA. ATP + Acetate + CoA <=> AMP + Diphosphate + Acetyl-CoA (R00235, EC 6.2.1.1). Catalysed by acetyl-CoA synthetase: acsA (MFUM_2288).
Ethanol <=> Acetaldehyde. Ethanol + NAD+ <=> Acetaldehyde + NADH + H+ (R00754, EC 1.1.1.1). Catalysed by alcohol dehydrogenase, propanol-preferring: adhA (MFUM_0724), adhT (MFUM_2176).
D-Glucose 1-phosphate <=> alpha-D-Glucose 6-phosphate (R00959, EC 5.4.2.2). Catalysed by phosphoglucomutase: manB (MFUM_0232).

Modules complete in this genome
Glycolysis, core module involving three-carbon compounds (M00002)
Gluconeogenesis, oxaloacetate => fructose-6P (M00003)
Glycolysis (Embden-Meyerhof pathway), glucose => pyruvate (M00001)
Pyruvate oxidation, pyruvate => acetyl-CoA (M00307)
